A KEGG organism pathway
Organism: Capnocytophaga gingivalis (Prokaryotes > Bacteria > Bacteroidota > Capnocytophaga)
Genes are placed on KEGG's reference pathway by orthology. The organism may not use every step.

[Genes]
- CGC50_01890: endonuclease III [K10773; EC 3.2.2.-, 4.2.99.18]
- CGC50_02870: uracil-DNA glycosylase [K03648; EC 3.2.2.27]
- mutY (CGC50_10485): A/G-specific adenine glycosylase [K03575; EC 3.2.2.31]
- CGC50_07285: DNA-3-methyladenine glycosylase I [K01246; EC 3.2.2.20]
- xth (CGC50_13375): exodeoxyribonuclease III [K01142; EC 3.1.11.2]
- CGC50_05045: DNA polymerase I [K02335; EC 2.7.7.7]
- recJ (CGC50_07800): single-stranded-DNA-specific exonuclease RecJ [K07462; EC 3.1.-.-]
- CGC50_06090: DNA ligase (NAD(+)) LigA [K01972; EC 6.5.1.2]

This pathway is Base excision repair - Capnocytophaga gingivalis.
KEGG pathway cgh03410
Class: Genetic Information Processing > Replication and repair
